CDP-diacylglycerol biosynthesis in Fusarium verticillioides 7600

Class: Phospholipid metabolism. Proteins placed by automatic annotation (unreviewed entries).

Sub-pathway: CDP-diacylglycerol from sn-glycerol 3-phosphate
Step 3 of 3: phosphatidate cytidylyltransferase (EC 2.7.7.41). Genes: FVEG_10426 (W7MK54)
  a 1,2-diacyl-sn-glycero-3-phosphate + CTP + H(+) = a CDP-1,2-diacyl-sn-glycerol + diphosphate [RHEA:16229]

Not placed at a step:
Other members. Genes: FVEG_06719 (W7M3H6)
